L-leucine biosynthesis in Candidatus Uzinura diaspidicola str. ASNER

Class: Amino-acid biosynthesis. Proteins placed by automatic annotation (unreviewed entries).

Sub-pathway: L-leucine from 3-methyl-2-oxobutanoate
Step 2 of 4: 3-isopropylmalate dehydratase (EC 4.2.1.33). Genes: leuD (ASNER_097, L7VFY4), leuC (ASNER_096, L7VJJ0)
  (2R,3S)-3-isopropylmalate = (2S)-2-isopropylmalate [RHEA:32287]
Step 3 of 4: 3-isopropylmalate dehydrogenase (EC 1.1.1.85). Genes: leuB (ASNER_098, L7VK61)
  (2R,3S)-3-isopropylmalate + NAD(+) = 4-methyl-2-oxopentanoate + CO2 + NADH [RHEA:32271]
